Vancomycin resistance - Nitrosopumilus cobalaminigenes
KEGG pathway ncl01502
Organism: Nitrosopumilus cobalaminigenes (Prokaryotes > Archaea > Nitrososphaerota > Nitrosopumilus)
Projected from a reference pathway through KEGG orthologs, so not all of it need apply to this organism.
Class: Human Diseases > Drug resistance: antimicrobial

Vancomycin (VCM) is a glycopeptide antibiotic agent that inhibits the synthesis of peptidolgycan in the production of bacterial cell walls. It is active in most Gram-positive bacteria and acts by binding to the D-Ala-D-Ala C-terminus of pentapeptide, thus blocking the addition of subunits to the peptidoglycan backbone. The resistance to VCM was first described among enterococci in the late 1980s in Europe. Subsequently, vancomycin-resistant enteococci (VRE) have been observed in many countries. The genes encoding resistance are carried on plasmids that can tranfer themselves from cell to cell and on tranponsons that can jump from plamids to the chromosome. Up to now, at least six resistance operon types are characterized, namely VanA, VanB, VanC, VanD, VanE and VanG. The VanA and VanB operons are detected on plasmids or in the chromosome, whereas the rest are found in the chromosome. In addition, Streptomyces, which is non-pathogenic, non-glycopeptide-producing actinomycete, also shows high-level resistance to VCM. In Streptomyces, novel genes (vanK and vanJ) are characterized with no counterparts found in the resistance clusters of pathogenic bacteria. The expression of vancomycin resistance pathway is induced by the VanS-VanR two component system, and D-Ala-D-Lac or D-Ala-D-Ser dipsipeptides are formed in place of D-Ala-D-Ala dipeptide. Thus, VCM cannot bind to pentadepsipeptide[D-Lac] or pentadepsipeptide[D-Ser]. The D-Ala-D-Lac variation shows high levels of resistance to VCM, especially in VanA type, wheras the D-Ala-D-Ser variation shows low levels of resistance. The modified pepidoglycan can interact with cross-linking enzymes (PBPs), thus cell wall is successfully formed.

[Genes]
- C5F47_07265: D-alanine--D-alanine ligase [K01921; EC 6.3.2.4]
- C5F47_00950: UDP-glucuronosyltransferase [K02563; EC 2.4.1.227]
